Organism: Stegodyphus mimosarum. Proteins placed by automatic annotation (unreviewed entries).

Sub-pathway: isopentenyl diphosphate from (R)-mevalonate
Step 1 of 3: mevalonate kinase (EC 2.7.1.36). Genes: X975_24027 (A0A087T702)
  (R)-mevalonate + ATP = (R)-5-phosphomevalonate + ADP + H(+) [RHEA:17065]

Not placed at a step:
Other members. Genes: X975_19660 (A0A087SZJ4)

Pathway: isopentenyl diphosphate biosynthesis via mevalonate pathway (isoprenoid biosynthesis) in Stegodyphus mimosarum.
